Pathway: Non-homologous end-joining - Euzebyella marina
KEGG pathway emar03450
Organism: Euzebyella marina (Prokaryotes > Bacteria > Bacteroidota > Euzebyella)
The steps and any description are KEGG's general ones. This genome's genes are matched to them by orthology.
Class: Genetic Information Processing > Replication and repair

## Genes
  D1013_09430: Ku protein [K10979]
  ligD (D1013_09435): DNA ligase D [K01971; EC 6.5.1.1]
